Organism: Streptomyces paludis. Proteins placed by automatic annotation (unreviewed entries).

Sub-pathway: UDP from UMP (UMPK route)
Step 1 of 1: UMP kinase (EC 2.7.4.22). Genes: pyrH (DVK44_26020, A0A345HV37)
  UMP + ATP = UDP + ADP [RHEA:24400]

Sub-pathway: CTP from UDP
Step 2 of 2: CTP synthase (glutamine hydrolyzing) (EC 6.3.4.2). Genes: DVK44_27510 (A0A345HVS4)
  UTP + L-glutamine + ATP + H2O = CTP + L-glutamate + ADP + phosphate + 2 H(+) [RHEA:26426]
Step 2 of 2: CTP synthase (glutamine hydrolyzing) (EC 6.3.4.2). Genes: pyrG (DVK44_04905, A0A345HKA4)
  UTP + L-glutamine + ATP + H2O = CTP + L-glutamate + ADP + phosphate + 2 H(+) [RHEA:26426]
  L-glutamine + H2O = L-glutamate + NH4(+) [RHEA:15889]
  UTP + NH4(+) + ATP = CTP + ADP + phosphate + 2 H(+) [RHEA:16597]

Pathway: CTP biosynthesis via de novo pathway (pyrimidine metabolism) in Streptomyces paludis.
